Nitrate reduction (assimilation) in Pseudoxanthomonas suwonensis 11-1

Class: Nitrogen metabolism. Proteins placed by automatic annotation (unreviewed entries).

Other members. Genes: Psesu_0372 (E6WPI9)
